RNA biosynthesis > RNA polymerase II-dependent transcription
Populus trichocarpa, MapMan bin assignment (PLAZA 5.0)

Identifier: 15.3
Parent bin: RNA biosynthesis
Child terms with annotated genes: RNA biosynthesis > RNA polymerase II-dependent transcription > RNA polymerase-II assembly and nuclear import (7); RNA biosynthesis > RNA polymerase II-dependent transcription > RNA polymerase-II phosphorylation/dephosphorylation (15); RNA biosynthesis > RNA polymerase II-dependent transcription > transcription initiation (40); RNA biosynthesis > RNA polymerase II-dependent transcription > transcription co-activation (120); RNA biosynthesis > RNA polymerase II-dependent transcription > transcription elongation (31); RNA biosynthesis > RNA polymerase II-dependent transcription > transcription termination (8); RNA biosynthesis > RNA polymerase II-dependent transcription > upstream transcription pausing (2)

RNA biosynthesis > RNA polymerase II-dependent transcription > RNA polymerase-II assembly and nuclear import (7):
LOC18098586 LOC7471099 LOC7497326 LOC7475177 LOC18104012 LOC7468111 LOC7469362

RNA biosynthesis > RNA polymerase II-dependent transcription > RNA polymerase-II phosphorylation/dephosphorylation (15):
LOC18095283, LOC18102993, LOC18106307, LOC7456334, LOC7460536, LOC7471836, LOC7479619, LOC7489451, LOC7490819, LOC7492107, LOC7493193, LOC7496581, LOC7497532, Potri.006G099302, Potri.006G099402

RNA biosynthesis > RNA polymerase II-dependent transcription > transcription initiation (40):
LOC112323674, LOC18094417, LOC18097674, LOC18097717, LOC18098692, LOC18099925, LOC18101990, LOC18102012, LOC18105526, LOC18105691, LOC7453709, LOC7455795, LOC7456803, LOC7458490, LOC7458647, LOC7460270, LOC7462515, LOC7462528, LOC7462650, LOC7465090, LOC7466730, LOC7469148, LOC7472752, LOC7473606, LOC7474040,
LOC7474985, LOC7478059, LOC7479707, LOC7480701, LOC7484022, LOC7485263, LOC7486654, LOC7489425, LOC7490081, LOC7490310, LOC7493853, LOC7493937, LOC7496941, Potri.004G126720, Potri.005G061432

RNA biosynthesis > RNA polymerase II-dependent transcription > transcription co-activation (120):
LOC112325634, LOC127905648, LOC18094284, LOC18094701, LOC18096143, LOC18096641, LOC18096651, LOC18096675, LOC18096815, LOC18097318, LOC18098039, LOC18098127, LOC18098970, LOC18100163, LOC18100353, LOC18100364, LOC18100755, LOC18101081, LOC18102087, LOC18102996, LOC18103846, LOC18105225, LOC18105528, LOC18105738, LOC18107601,
LOC18111076, LOC7453610, LOC7454243, LOC7454564, LOC7454727, LOC7454916, LOC7455519, LOC7455794, LOC7456005, LOC7456232, LOC7456679, LOC7457637, LOC7457707, LOC7457991, LOC7458250, LOC7458430, LOC7458535, LOC7458896, LOC7458912, LOC7460055, LOC7461207, LOC7461331, LOC7461357, LOC7461648, LOC7462133,
LOC7462851, LOC7463581, LOC7463699, LOC7464420, LOC7465064, LOC7465342, LOC7465413, LOC7465449, LOC7466799, LOC7466913, LOC7467062, LOC7467397, LOC7467601, LOC7468541, LOC7468698, LOC7469914, LOC7470541, LOC7471166, LOC7472501, LOC7472543, LOC7474085, LOC7475005, LOC7475675, LOC7476672, LOC7476802,
LOC7476878, LOC7477167, LOC7477418, LOC7477820, LOC7478099, LOC7478108, LOC7478355, LOC7478594, LOC7478729, LOC7480178, LOC7480583, LOC7481594, LOC7482905, LOC7483938, LOC7484577, LOC7486075, LOC7486490, LOC7486566, LOC7487521, LOC7487671, LOC7487883, LOC7488095, LOC7489149, LOC7489675, LOC7490820,
LOC7490896, LOC7491295, LOC7491456, LOC7491914, LOC7494075, LOC7494288, LOC7495223, LOC7495671, LOC7495686, LOC7496793, LOC7497338, LOC7497868, LOC7498166, Potri.003G157450, Potri.005G126902, Potri.006G146700, Potri.007G057900, Potri.010G108350, Potri.012G119500, Potri.019G033300

RNA biosynthesis > RNA polymerase II-dependent transcription > transcription elongation (31):
LOC7458084, LOC7470582, LOC7490816, LOC7454302, LOC18101564, LOC7479639, LOC18099485, LOC7455510, LOC18110001, LOC7457930, LOC7494297, LOC7464055, LOC7472482, LOC7474439, LOC7491883, LOC7475561, LOC7455790, LOC7484632, LOC7457897, LOC18100352, LOC7454685, LOC7470029, LOC7472098, LOC112324117, LOC7461933,
LOC7471051, LOC7458593, LOC7484647, LOC7487124, LOC7485448, LOC7474195

RNA biosynthesis > RNA polymerase II-dependent transcription > transcription termination (8):
- LOC18098995 (uncharacterized protein At2g34160)
- LOC7455514 (helicase SEN1)
- LOC7459023 (uncharacterized protein At2g34160)
- LOC7462031 (DNA topoisomerase 3-beta)
- LOC7471585 (uncharacterized protein At2g34160)
- LOC7471964 (rho-N domain-containing protein 1, chloroplastic)
- LOC7487682 (uncharacterized protein At2g34160)
- Potri.005G225200

RNA biosynthesis > RNA polymerase II-dependent transcription > upstream transcription pausing (2):
- LOC7458998 (uncharacterized LOC7458998)
- LOC7471561 (uncharacterized LOC7471561)
